Pathway: Chloroalkane and chloroalkene degradation - Actinoplanes friuliensis
KEGG pathway afs00625
Organism: Actinoplanes friuliensis (Prokaryotes > Bacteria > Actinomycetota > Actinoplanes)
Projected from a reference pathway through KEGG orthologs, so not all of it need apply to this organism.
Class: Metabolism > Xenobiotics biodegradation and metabolism

## Reactions
Formaldehyde => Formate. Formaldehyde + NAD+ + H2O <=> Formate + NADH + H+ (R00604, EC 1.2.1.46). Catalysed by glutathione-independent formaldehyde dehydrogenase: AFR_19620.
2-Chloroethanol => Chloroacetaldehyde. 2-Chloroethanol + 2 Ferricytochrome c <=> Chloroacetaldehyde + 2 Ferrocytochrome c + 2 H+ (R05285, EC 1.1.2.8). Catalysed by alcohol dehydrogenase (cytochrome c): AFR_41200.
Chloroacetaldehyde => Chloroacetic acid. Chloroacetaldehyde + NAD+ + H2O <=> Chloroacetic acid + NADH + H+ (R05286, EC 1.2.1.3). Catalysed by aldehyde dehydrogenase (NAD+): AFR_39505, AFR_38975.
Chloroacetic acid => Glycolate. Chloroacetic acid + H2O <=> Glycolate + Hydrochloric acid (R05287, EC 3.8.1.3). Catalysed by haloacetate dehalogenase: AFR_26840, AFR_28975.
trans-3-Chloro-2-propene-1-ol => trans-3-Chloroallyl aldehyde. trans-3-Chloro-2-propene-1-ol + NAD+ <=> trans-3-Chloroallyl aldehyde + NADH + H+ (R05233, EC 1.1.1.1). Catalysed by S-(hydroxymethyl)glutathione dehydrogenase / alcohol dehydrogenase: AFR_38970; alcohol dehydrogenase, propanol-preferring: AFR_08615.
trans-3-Chloroallyl aldehyde => trans-3-Chloroacrylic acid. trans-3-Chloroallyl aldehyde + H2O <=> trans-3-Chloroacrylic acid + 2 H+ (R05237, EC 1.2.1.3). Catalysed by aldehyde dehydrogenase (NAD+): AFR_39505, AFR_38975.
cis-3-Chloro-2-propene-1-ol => cis-3-Chloroallyl aldehyde. cis-3-Chloro-2-propene-1-ol + NAD+ <=> cis-3-Chloroallyl aldehyde + NADH + H+ (R05234, EC 1.1.1.1). Catalysed by S-(hydroxymethyl)glutathione dehydrogenase / alcohol dehydrogenase: AFR_38970; alcohol dehydrogenase, propanol-preferring: AFR_08615.
cis-3-Chloroallyl aldehyde => cis-3-Chloroacrylic acid. cis-3-Chloroallyl aldehyde + H2O <=> cis-3-Chloroacrylic acid + 2 H+ (R05238, EC 1.2.1.3). Catalysed by aldehyde dehydrogenase (NAD+): AFR_39505, AFR_38975.
